Peptidoglycan degradation in Sodalis ligni

Class: Cell wall degradation. Proteins placed by automatic annotation (unreviewed entries).

Member. Genes: mpaA (EZJ58_0532, A0A4R1N609)
  L-alanyl-gamma-D-glutamyl-meso-2,6-diaminopimelate + H2O = L-alanyl-D-glutamate + meso-2,6-diaminopimelate [RHEA:28398]
